Cholesterol biosynthesis III (via desmosterol)

Organism: Panicum hallii var. hallii ("HAL2")
Source: Plant Reactome R-PHH-1119439; GO: obsolete cholesterol biosynthetic process via desmosterol (GO:0033489)

Inferred computationally, by protein orthology, from the curated rice pathway; names of forms and residue numbers follow that pathway's proteins.

Part of: Fatty acid and lipid metabolism

Steps, following the curated links (steps without a link are placed after those that make their inputs):

Step 1. 4,4-dimethyl-5alpha-cholesta-8,24-dien-3-beta-ol+NAD(P)H+O2->4alpha-hydroxymethyl-4beta-methyl-5alpha-cholesta-8,24-dien-3beta-ol+NAD(P)++H2O
Reaction: 4,4-dimethyl-5alpha-cholesta-8,24-dien-3-beta-ol + NAD(P)H + O2 -> 4alpha-hydroxymethyl-4beta-methyl-5alpha-cholesta-8,24-dien-3beta-ol + NAD(P)+ + H2O
Takes place in: cytosol
Where:
  NAD(P)H = any of NADH, NADPH
  NAD(P)+ = any of NAD+, NADP+
Next: step 2

Step 2. 4alpha-hydroxymethyl-4beta-methyl-5alpha-cholesta-8,24-dien-3beta-ol+NAD(P)H+O2->4alpha-formyl-4beta-methyl-5alpha-cholesta-8,24-dien-3beta-ol+NAD(P)++H2O
Reaction: 4alpha-hydroxymethyl-4beta-methyl-5alpha-cholesta-8,24-dien-3beta-ol + O2 + NAD(P)H -> 4alpha-formyl-4beta-methyl-5alpha-cholesta-8,24-dien-3beta-ol + NAD(P)+ + 2 H2O
Takes place in: cytosol
Next: step 3

Step 3. 4alpha-formyl-4beta-methyl-5alpha-cholesta-8,24-dien-3beta-ol+NAD(P)H+O2->4alpha-carboxy-4beta-methyl-5alpha-cholesta-8,24-dien-3beta-ol+NAD(P)++H2O
Reaction: 4alpha-formyl-4beta-methyl-5alpha-cholesta-8,24-dien-3beta-ol + NAD(P)H + O2 -> 4alpha-carboxy-4beta-methyl-5alpha-cholesta-8,24-dien-3beta-ol + NAD(P)+ + H2O
Takes place in: cytosol
Catalysed by: Homologues of fatty acid hydroxylase (LOC_OS11G48020.1), C-4 methylsterol oxidase activity (EC 1.14.18.9)
Where:
  Homologues of fatty acid hydroxylase (LOC_OS11G48020.1) = any of GQ55_8G263700, GQ55_5G244900

Step 4. 4-alpha-methyl zymosterol+NAD(P)H+O2->4alpha-hydroxymethyl-5alpha-cholesta-8,24-dien-3beta-ol+NAD(P)++H2O
Reaction: 4-alpha-methyl zymosterol + NAD(P)H + O2 -> 4alpha-hydroxymethyl-5alpha-cholesta-8,24-dien-3beta-ol + NAD(P)+ + H2O
Takes place in: cytosol
Next: step 5

Step 5. 4alpha-hydroxymethyl-5alpha-cholesta-8,24-dien-3beta-ol+NAD(P)H+O2->4alpha-formyl-5alpha-cholesta-8,24-dien-3beta-ol+NAD(P)++H2O
Reaction: 4alpha-hydroxymethyl-5alpha-cholesta-8,24-dien-3beta-ol + NAD(P)H + O2 -> 4alpha-formyl-5alpha-cholesta-8,24-dien-3beta-ol + NAD(P)+ + 2 H2O
Takes place in: cytosol
Next: step 6

Step 6. 4alpha-formyl-5alpha-cholesta-8,24-dien-3beta-ol+NAD(P)H+O2->4alpha-carboxy-5alpha-cholesta-8,24-dien-3beta-ol+NAD(P)++H2O
Reaction: 4alpha-formyl-5alpha-cholesta-8,24-dien-3beta-ol + NAD(P)H + O2 -> 4alpha-carboxy-5alpha-cholesta-8,24-dien-3beta-ol + NAD(P)+ + H2O
Takes place in: cytosol

Step 7. Farnesyl-diphosphate farnesyltransferase
Reaction: FAPP -> PPi + PSQPP
Takes place in: cytosol
Catalysed by: GQ55_9G043700, obsolete farnesyl-diphosphate farnesyltransferase activity (EC 2.5.1.21)
Where:
  FAPP = 2-trans,6-trans-farnesyl diphosphate(3-)
  PSQPP = presqualene diphosphate
Next: step 8

Step 8. presqualene diphosphate+NAD(P)H->squalene+NAD(P)++diphosphate
Reaction: PSQPP + NAD(P)H -> SQNE + NAD(P)+ + PPi
Takes place in: cytosol
Catalysed by: GQ55_9G043700, obsolete farnesyl-diphosphate farnesyltransferase activity (EC 2.5.1.21)
Where:
  SQNE = squalene

Step 9. zymosterol->5alpha-cholesta-7,24-dien-3beta-ol
Reaction: ZSOL -> 5alpha-cholesta-7,24-dien-3beta-ol
Takes place in: cytosol
Catalysed by: GQ55_5G444400, cholestenol delta-isomerase activity (EC 5.3.3.5)
Where:
  ZSOL = zymosterol

Participating genes (4): GQ55_5G244900, GQ55_5G444400, GQ55_8G263700, GQ55_9G043700